Organism: Rhodobacter maris. Proteins placed by automatic annotation (unreviewed entries).

Sub-pathway: glycine from L-serine
Step 1 of 1: glycine hydroxymethyltransferase (EC 2.1.2.1). Genes: glyA (SAMN05877831_1034, A0A285S445)
  (6R)-5,10-methylene-5,6,7,8-tetrahydrofolate + glycine + H2O = (6S)-5,6,7,8-tetrahydrofolate + L-serine [RHEA:15481]

Pathway: glycine biosynthesis (amino-acid biosynthesis) in Rhodobacter maris.
